Organism: Theobroma cacao
Source: CocoaCyc enzyme list, placed on PMN pathways by enzyme name (computationally predicted pathway/genome database)

Reaction steps:
1. L-fucopyranose + ATP => β-L-fucose 1-phosphate + ADP + H+ (EC 2.7.1.52)
   enzyme: L-fucokinase, encoded by Thecc.01G338700
2. H+ + β-L-fucose 1-phosphate + GTP => GDP-β-L-fucose + diphosphate (EC 2.7.7.30)
   enzyme: GDP-L-fucose pyrophosphorylase, encoded by Thecc.01G338700

Genes (1): Thecc.01G338700

This is the pathway GDP-L-fucose biosynthesis II (from L-fucose)

Identifier: PWY-6
Synonyms: GDP-L-fucose biosynthesis (salvage pathway)
Pathway class: GDP-sugar Biosynthesis
Evidence in the reference record: author statement, experimental
References: PMID 5704313

Summary (from the reference record of this pathway):
General Information: L-Fucose is an important monosaccharide found in a diverse array of organisms. It is a carbohydrate component of bacterial lipopolysaccharides, mammalian and plant glycoproteins (such as the human antigenic glycoproteins or glycolipids of erythrocyte membranes) and various plant cell wall polysaccharides. It is found in xyloglucans and rhamnogalacturonans I and II. Fucosylation is performed by fucosyltransferases which require the activated form GDP-L-fucose (GDP-Fuc) as the donor substrate. The formation of UDP-Fuc occurs via two routes: a) a salvage pathway leading to the formation of UDP-Fuc from free L-fucose (this pathway), and b) a de novo synthesis route from GDP-D-mannose (GDP-L-fucose biosynthesis I (from GDP-D-mannose)). In plants, biosynthesis of GDP-L-fucose is thought to occur mainly through de novo synthesis. The primary role of the sugar salvage pathways is presumed to be in the recycling of sugars derived from the turnover of macromolecules such as polysaccharides, galactolipids and proteoglycans, which have sugar components. Although the presence of GDP-L-fucose pyrophosphorylase activity in sycamore cell cultures and corn roots has been suggested [PMID 5704313, 646802] no enzyme of this pathway have yet been described in plants.
